Organism: Streptomyces hawaiiensis. Proteins placed by automatic annotation (unreviewed entries).

Member: CDP-diacylglycerol--glycerol-3-phosphate 1-phosphatidyltransferase (EC 2.7.8.5). Genes: pgsA (CEB94_30135, A0A6G5RM25)
  a CDP-1,2-diacyl-sn-glycerol + sn-glycerol 3-phosphate = a 1,2-diacyl-sn-glycero-3-phospho-(1'-sn-glycero-3'-phosphate) + CMP + H(+) [RHEA:12593]
Other members. Genes: CEB94_07195 (A0A6G5RAK7)

Pathway: phospholipid metabolism (lipid metabolism) in Streptomyces hawaiiensis.
